# Protein translocation > peroxisome

Organism: Populus trichocarpa
Source: MapMan bin assignment (PLAZA 5.0)

Protein translocation > peroxisome > importomer translocation system (20):
LOC112324001 LOC112324742 LOC18103579 LOC18103780 LOC18106993 LOC7453766 LOC7457957 LOC7458971 LOC7465944 LOC7471722 LOC7475082 LOC7476338 LOC7478122 LOC7483538 LOC7485002 LOC7485520 LOC7487711 LOC7492301 LOC7495706 Potri.011G066600

Protein translocation > peroxisome > PEX19 insertion system (6):
- LOC7461978 (peroxisome biogenesis protein 19-2)
- LOC18094625 (peroxisome biogenesis protein 19-2)
- LOC7464909 (peroxisome biogenesis protein 16)
- LOC7493501 (peroxisome biogenesis protein 3-1)
- LOC7462474 (peroxisome biogenesis protein 3-2)
- LOC7461737 (peroxisome biogenesis protein 16)

Identifier: 23.4
Parent bin: Protein translocation
Child terms with annotated genes: Protein translocation > peroxisome > importomer translocation system (20); Protein translocation > peroxisome > PEX19 insertion system (6)
